A KEGG organism pathway
Organism: Acetobacter oryzoeni (Prokaryotes > Bacteria > Alphaproteobacteria > Acetobacter)
Derived from the reference map by orthology, which does not show that the pathway is active here.

Interactions and regulation (reference wiring, genes placed by orthology):
- EOV40_000920 [acrA]/EOV40_004150 [acrA] binds EOV40_000925 [acrB]/EOV40_004145 [acrB].
- The complex of EOV40_000920 [acrA]/EOV40_004150 [acrA] + EOV40_000925 [acrB]/EOV40_004145 [acrB] binds EOV40_005765 [tolC]/EOV40_007105 [tolC].
- lpxA activates KDO2-lipid A.

Genes:
- EOV40_009290: N-acetylmuramoyl-L-alanine amidase [K01448; EC 3.5.1.28]
- EOV40_003380: PDZ domain-containing protein [K04771; EC 3.4.21.107]
- EOV40_012060: DegQ family serine endoprotease [K04771; EC 3.4.21.107]
- EOV40_012460: Do family serine endopeptidase [K04771; EC 3.4.21.107]
- EOV40_000920: efflux RND transporter periplasmic adaptor subunit [K03585]
- EOV40_004150: efflux RND transporter periplasmic adaptor subunit [K03585]
- EOV40_000925: efflux RND transporter permease subunit [K18138]
- EOV40_004145: efflux RND transporter permease subunit [K18138]
- EOV40_005765: TolC family outer membrane protein [K12340]
- EOV40_007105: TolC family protein [K12340]
- lpxA (EOV40_003070): acyl-ACP--UDP-N-acetylglucosamine O-acyltransferase [K00677; EC 2.3.1.129]

Name of this pathway: Cationic antimicrobial peptide (CAMP) resistance - Acetobacter oryzoeni
KEGG pathway aoy01503
Class: Human Diseases > Drug resistance: antimicrobial
